MapMan bin: Protein translocation > chloroplast > outer envelope guidance and insertion > protein involved in beta-barrel membrane protein insertion *(OEP80)
Species: Solanum tuberosum
Database: MapMan bin assignment (Mercator4 v7, UniTato)
Identifier: 23.1.1.1
Parent bin: Protein translocation > chloroplast > outer envelope guidance and insertion

Genes assigned to this bin (2):
- Soltu.DM.10G028140
- Soltu.DM.11G018190
